Solute transport > carrier-mediated transport > MFS superfamily > DHA-1 family > metal chelator transporter (TCR)
Glycine max, MapMan bin assignment (MapMan store resource 533)

Identifier: 24.2.2.2.2
Parent bin: Solute transport > carrier-mediated transport > MFS superfamily > DHA-1 family

Genes assigned to this bin (7):
- glyma.10g203600
- glyma.20g186900
- LOC100789302 (hippocampus abundant transcript-like protein 1)
- LOC100789917 (hippocampus abundant transcript-like protein 1)
- LOC100799551 (tetracycline resistance protein, class H)
- LOC100803054 (hippocampus abundant transcript-like protein 1)
- LOC100805770 (hippocampus abundant transcript-like protein 1)
